Phospholipid metabolism in Pseudomonas nicosulfuronedens

Class: Lipid metabolism. Proteins placed by automatic annotation (unreviewed entries).

Member: acyl phosphate:glycerol-3-phosphate acyltransferase (EC 2.3.1.275). Genes: plsY (FAS41_22255, A0A5R9QTU5)
  an acyl phosphate + sn-glycerol 3-phosphate = a 1-acyl-sn-glycero-3-phosphate + phosphate [RHEA:34075]
Member: phosphate acyltransferase (EC 2.3.1.274). Genes: plsX (FAS41_24895, A0A5R9QPI0)
  a fatty acyl-[ACP] + phosphate = an acyl phosphate + holo-[ACP] [RHEA:42292]
